MapMan bin: Carbohydrate metabolism > sucrose metabolism > translocation > sucrose transporter
Species: Medicago truncatula
Database: MapMan bin assignment (PLAZA 5.0)
Identifier: 3.1.3.1
Parent bin: Carbohydrate metabolism > sucrose metabolism > translocation

Genes assigned to this bin (1):
- Medtr8g468330
